A KEGG organism pathway
Organism: Shewanella algae (Prokaryotes > Bacteria > other Gammaproteobacteria > Shewanella)
The steps and any description are KEGG's general ones. This genome's genes are matched to them by orthology.
Only part of this genome's gene assignments is listed here.

Reactions:
  Nicotinate D-ribonucleotide => Nicotinate D-ribonucleoside. Nicotinate D-ribonucleotide + H2O <=> Nicotinate D-ribonucleoside + Orthophosphate (R03346, EC 3.1.3.5). Catalysed by 5'-nucleotidase / UDP-sugar diphosphatase: ushA (BS332_16595).
  Nicotinate D-ribonucleoside <=> Nicotinate. Nicotinate D-ribonucleoside + Orthophosphate <=> Nicotinate + alpha-D-Ribose 1-phosphate + H+ (R02295, EC 2.4.2.1). Catalysed by purine-nucleoside phosphorylase: BS332_03835.
  Nicotinamide D-ribonucleotide => Nicotinamide-beta-riboside. Nicotinamide D-ribonucleotide + H2O <=> Nicotinamide-beta-riboside + Orthophosphate (R02323, EC 3.1.3.5). Catalysed by 5'-nucleotidase / UDP-sugar diphosphatase: ushA.
  Nicotinamide-beta-riboside <=> Nicotinamide. Nicotinamide-beta-riboside + Orthophosphate <=> Nicotinamide + alpha-D-Ribose 1-phosphate (R02294, EC 2.4.2.1). Catalysed by purine-nucleoside phosphorylase: BS332_03835.

Name of this pathway: Nicotinate and nicotinamide metabolism - Shewanella algae
KEGG pathway salg00760
Class: Metabolism > Metabolism of cofactors and vitamins
